methylhalides biosynthesis (plants)

Organism: Manihot esculenta
Source: CassavaCyc table of unknown date (computationally predicted pathway/genome database)

Reaction steps:
1. S-adenosyl-L-methionine + chloride => S-adenosyl-L-homocysteine + methyl chloride (EC 2.1.1.165; RXN-11267)
   enzyme: S-adenosyl-L-methionine:halide/bisulfide methyltransferase, encoded by Manes.01G010300
2. S-adenosyl-L-methionine + iodide => S-adenosyl-L-homocysteine + methyl iodide (EC 2.1.1.165; RXN-11241)
   enzyme: halide ion methyltransferase, encoded by Manes.01G010300
3. S-adenosyl-L-methionine + bromide => S-adenosyl-L-homocysteine + methyl bromide (EC 2.1.1.165; RXN-11268)
   enzyme: S-adenosylmethionine: halide ion methyltransferase, encoded by Manes.01G010300
   follows step 1

Genes (1): Manes.01G010300

Identifier: PWY-6730
Synonyms: biogenesis of methylhalides (plants)
Pathway class: Other Biosynthesis
Evidence in the reference record: computational

Summary (from the reference record of this pathway):
In recent years the destruction of the ozone layer due to the action of halogen radicals and its negative effects on earth has occupied scientific and popular imagination. Methyl halides from biogenic emissions are the main transporters of halogen radicals from the atmosphere to stratosphere. Of the halides, methyl chloride is the most abundant and is released from specific fungi and plants and by the burning of biomass. methyl bromide, which was extensively used as a soil fumigant and is known to strongly deplete stratospheric ozone, has been prohibited in recent times, but is produced by some marine organisms. methyl iodide has lesser half life that methyl chloride and methyl bromide but is known to affect the formation of marine aerosol formation and cloud condensation nuclei [PMID 10508052]. The anthropogenic, marine and terrestrial biogenic sources of halides are known [PMID 11791711, 10508052], but the mechanisms of biosynthesis are poorly understood. The enzymes involved are halide ion methyltransferase (HMT) and halide/thiol methyltransferase (HTMT). Several flowering plant families are involved in the formation of methyl halides [PMID 2371563, 7721844].
